XMP biosynthesis via de novo pathway in Chryseobacterium luteum

Class: Purine metabolism. Proteins placed by automatic annotation (unreviewed entries).

Sub-pathway: XMP from IMP
Step 1 of 1: IMP dehydrogenase (EC 1.1.1.205). Genes: guaB (IX38_21315, A0A085YY72)
  IMP + NAD(+) + H2O = XMP + NADH + H(+) [RHEA:11708]
